Coenzyme A biosynthesis in Anaerococcus octavius

Class: Cofactor biosynthesis. Proteins placed by automatic annotation (unreviewed entries).

Sub-pathway: CoA from (R)-pantothenate
Step 1 of 5: pantothenate kinase (EC 2.7.1.33). Genes: coaX (CYJ34_09095, A0A2I1M3M6), coaX (CYJ34_08465, A0A2I1M4Y4)
  (R)-pantothenate + ATP = (R)-4'-phosphopantothenate + ADP + H(+) [RHEA:16373]
Step 3 of 5: phosphopantothenoylcysteine decarboxylase (EC 4.1.1.36); phosphopantothenate--cysteine ligase (CTP) (EC 6.3.2.5). Genes: coaBC (CYJ34_04065, A0A2I1MA22)
  N-[(R)-4-phosphopantothenoyl]-L-cysteine + H(+) = (R)-4'-phosphopantetheine + CO2 [RHEA:16793]
  (R)-4'-phosphopantothenate + L-cysteine + CTP = N-[(R)-4-phosphopantothenoyl]-L-cysteine + CMP + diphosphate + H(+) [RHEA:19397]
Step 4 of 5: pantetheine-phosphate adenylyltransferase (EC 2.7.7.3). Genes: coaD (CYJ34_03240, A0A2I1M9H5)
  (R)-4'-phosphopantetheine + ATP + H(+) = 3'-dephospho-CoA + diphosphate [RHEA:19801]
Step 5 of 5: dephospho-CoA kinase (EC 2.7.1.24). Genes: coaE (CYJ34_07125, A0A2I1M6N9)
  3'-dephospho-CoA + ATP = ADP + CoA + H(+) [RHEA:18245]
